Gut microbiome atlas model msp_1637: Methane metabolism
Organism: unclassified Ruminococcaceae (metagenomic species pangenome msp_1637)
5 reactions.
The model file names no subsystems; reactions are grouped by the subsystem or pathway that their identifiers have in BiGG, VMH, KEGG or MetaCyc, so a group may be only a fragment of its pathway.

- ATP + D-fructose-6-phosphate => ADP + D-fructose-1,6-bisphosphate in the cytosol. ATP:D-fructose-6-phosphate 1-phosphotransferase (EC 2.7.1.11), no gene assigned.
- D-fructose-1,6-bisphosphate <=> Glycerone-phosphate + Glyceraldehyde3-phosphate in the cytosol. D-Fructose-1,6-bisphosphate D-glyceraldehyde-3-phosphate-lyase (EC 4.1.2.13), no gene assigned.
- H2O + CO + Oxidizedferredoxin <=> CO2 + 3 H+ + Reducedferredoxin in the cytosol. carbon-monoxide,water:ferredoxin oxidoreductase (EC 1.2.7.4), no gene assigned.
- H2O + Formylmethanofuran <=> Formate + Methanofuran in the cytosol. rxn07849 (EC 1.2.99.5), no gene assigned.
- NADP + Formate => NADPH + CO2 in the cytosol. Formate:NADP+ oxidoreductase (EC 1.2.1.43), no gene assigned.